CDP-diacylglycerol biosynthesis in Kaistella haifensis DSM 19056

Class: Phospholipid metabolism. Proteins placed by automatic annotation (unreviewed entries).

Sub-pathway: CDP-diacylglycerol from sn-glycerol 3-phosphate
Step 3 of 3: phosphatidate cytidylyltransferase (EC 2.7.7.41). Genes: AP75_05750 (A0A246B9W9)
  a 1,2-diacyl-sn-glycero-3-phosphate + CTP + H(+) = a CDP-1,2-diacyl-sn-glycerol + diphosphate [RHEA:16229]
